Organism: Phenylobacterium zucineum HLK1. Proteins placed by automatic annotation (unreviewed entries).

Member: acyl phosphate:glycerol-3-phosphate acyltransferase (EC 2.3.1.275). Genes: plsY (PHZ_c1319, B4R963)
  an acyl phosphate + sn-glycerol 3-phosphate = a 1-acyl-sn-glycero-3-phosphate + phosphate [RHEA:34075]

Pathway: phospholipid metabolism (lipid metabolism) in Phenylobacterium zucineum HLK1.
